Vitamin B6 metabolism - Chlorella variabilis
KEGG pathway cvr00750
Organism: Chlorella variabilis (Eukaryotes > Plants > Green algae > Trebouxiophyceae)
Genes are placed on KEGG's reference pathway by orthology. The organism may not use every step.
Class: Metabolism > Metabolism of cofactors and vitamins

Reactions
- 2-Oxo-3-hydroxy-4-phosphobutanoate <=> O-Phospho-4-hydroxy-L-threonine. O-Phospho-4-hydroxy-L-threonine + 2-Oxoglutarate <=> 2-Oxo-3-hydroxy-4-phosphobutanoate + L-Glutamate (R05085, EC 2.6.1.52). Catalysed by phosphoserine aminotransferase: CHLNCDRAFT_142929.
- Pyridoxine phosphate => Pyridoxal phosphate. Pyridoxine phosphate + Oxygen <=> Hydrogen peroxide + Pyridoxal phosphate (R00278, EC 1.4.3.5). Catalysed by pyridoxamine 5'-phosphate oxidase: CHLNCDRAFT_36836; pyridoxal 5'-phosphate synthase / NAD(P)H-hydrate epimerase: CHLNCDRAFT_134278.
- D-Ribose 5-phosphate + D-Glyceraldehyde 3-phosphate + L-Glutamine => Pyridoxal phosphate. D-Ribose 5-phosphate + D-Glyceraldehyde 3-phosphate + L-Glutamine <=> Pyridoxal phosphate + L-Glutamate + 3 H2O + Orthophosphate (R10089, EC 4.3.3.6). Catalysed by pyridoxal 5'-phosphate synthase pdxS subunit: CHLNCDRAFT_55943; pyridoxal 5'-phosphate synthase pdxT subunit: CHLNCDRAFT_11969.
- O-Phospho-4-hydroxy-L-threonine => 4-Hydroxy-L-threonine. O-Phospho-4-hydroxy-L-threonine + H2O <=> 4-Hydroxy-L-threonine + Orthophosphate (R05086, EC 4.2.3.1). Catalysed by threonine synthase: CHLNCDRAFT_59660.
- Pyridoxine <=> Pyridoxal. Pyridoxine + NADP+ <=> Pyridoxal + NADPH + H+ (R01708, EC 1.1.1.65). Catalysed by pyridoxine 4-dehydrogenase: CHLNCDRAFT_23295.
- Pyridoxal => Pyridoxal phosphate. ATP + Pyridoxal <=> ADP + Pyridoxal phosphate (R00174, EC 2.7.1.35). Catalysed by pyridoxine kinase: CHLNCDRAFT_56126.
- Pyridoxine <=> Pyridoxal. Pyridoxine + Oxygen <=> Pyridoxal + Hydrogen peroxide (R01711, EC 1.4.3.5). Catalysed by pyridoxamine 5'-phosphate oxidase: CHLNCDRAFT_36836; pyridoxal 5'-phosphate synthase / NAD(P)H-hydrate epimerase: CHLNCDRAFT_134278.
- Pyridoxine => Pyridoxine phosphate. ATP + Pyridoxine <=> ADP + Pyridoxine phosphate (R01909, EC 2.7.1.35). Catalysed by pyridoxine kinase: CHLNCDRAFT_56126.
- Pyridoxamine phosphate => Pyridoxal phosphate. Pyridoxamine phosphate + H2O + Oxygen <=> Pyridoxal phosphate + Ammonia + Hydrogen peroxide (R00277, EC 1.4.3.5). Catalysed by pyridoxamine 5'-phosphate oxidase: CHLNCDRAFT_36836; pyridoxal 5'-phosphate synthase / NAD(P)H-hydrate epimerase: CHLNCDRAFT_134278.
- Pyridoxamine <=> Pyridoxal. Pyridoxamine + H2O + Oxygen <=> Pyridoxal + Ammonia + Hydrogen peroxide (R01710, EC 1.4.3.5). Catalysed by pyridoxamine 5'-phosphate oxidase: CHLNCDRAFT_36836; pyridoxal 5'-phosphate synthase / NAD(P)H-hydrate epimerase: CHLNCDRAFT_134278.
- Pyridoxamine => Pyridoxamine phosphate. ATP + Pyridoxamine <=> ADP + Pyridoxamine phosphate (R02493, EC 2.7.1.35). Catalysed by pyridoxine kinase: CHLNCDRAFT_56126.

Modules complete in this genome
- Pyridoxal phosphate biosynthesis, R5P + glyceraldehyde-3P + glutamine => pyridoxal-P (M00916)
